Phosphatidylethanolamine biosynthesis in Falsiroseomonas algicola

Class: Phospholipid metabolism. Proteins placed by automatic annotation (unreviewed entries).

Sub-pathway: phosphatidylethanolamine from CDP-diacylglycerol
Step 2 of 2: phosphatidylserine decarboxylase (EC 4.1.1.65). Genes: psd (G3576_14865, A0A6M1LM64)
  a 1,2-diacyl-sn-glycero-3-phospho-L-serine + H(+) = a 1,2-diacyl-sn-glycero-3-phosphoethanolamine + CO2 [RHEA:20828]
